# Protein biosynthesis > cytosolic ribosome > small subunit (SSU) > SSU processome > UTP12 assembly factor

Organism: Ostreococcus lucimarinus
Source: MapMan bin assignment (Mercator4 X4, Ensembl Plants 39)

Genes assigned to this bin (1):
- OSTLU_311 (hypothetical protein)

Identifier: 17.1.2.2.8
Parent bin: Protein biosynthesis > cytosolic ribosome > small subunit (SSU) > SSU processome
